# Streptomycin biosynthesis - Rhizobium indicum
KEGG pathway rii00521
Organism: Rhizobium indicum (Prokaryotes > Bacteria > Alphaproteobacteria > Rhizobium)
Projected from a reference pathway through KEGG orthologs, so not all of it need apply to this organism.
Class: Metabolism > Biosynthesis of other secondary metabolites

[dTDP-L-Rha biosynthesis, Glc-1P => dTDP-L-Rha (module M00793, complete in this genome)]
Step 1: D-Glucose 1-phosphate => dTDP-glucose. dTTP + D-Glucose 1-phosphate <=> Diphosphate + dTDP-glucose (R02328, EC 2.7.7.24). Catalysed by glucose-1-phosphate thymidylyltransferase: rfbA (FFM53_004880).
Step 2: dTDP-glucose => dTDP-4-oxo-6-deoxy-D-glucose. dTDP-glucose <=> dTDP-4-oxo-6-deoxy-D-glucose + H2O (R06513, EC 4.2.1.46). Catalysed by dTDP-glucose 4,6-dehydratase: rfbB (FFM53_004870).
Step 3: dTDP-4-oxo-6-deoxy-D-glucose <=> dTDP-4-dehydro-beta-L-rhamnose (R06514, EC 5.1.3.13). Catalysed by dTDP-4-dehydrorhamnose 3,5-epimerase: rfbC (FFM53_004865), rfbC (FFM53_012065).
Step 4: dTDP-4-dehydro-beta-L-rhamnose => dTDP-L-rhamnose. dTDP-L-rhamnose + NADP+ <=> dTDP-4-dehydro-beta-L-rhamnose + NADPH + H+ (R02777, EC 1.1.1.133). Catalysed by dTDP-4-dehydrorhamnose reductase: rfbD (FFM53_004875).

[Further reactions]
- D-Glucose 1-phosphate <=> D-Glucose 6-phosphate (R08639, EC 5.4.2.2). Catalysed by phosphoglucomutase: FFM53_016585.
- 1D-myo-Inositol 3-phosphate => myo-Inositol. 1D-myo-Inositol 3-phosphate + H2O <=> myo-Inositol + Orthophosphate (R01187, EC 3.1.3.25). Catalysed by myo-inositol-1(or 4)-monophosphatase: FFM53_008660, FFM53_017080, FFM53_033860, FFM53_034055.
- myo-Inositol => 2,4,6/3,5-Pentahydroxycyclohexanone. myo-Inositol + NAD+ <=> 2,4,6/3,5-Pentahydroxycyclohexanone + NADH + H+ (R01183, EC 1.1.1.18). Catalysed by myo-inositol 2-dehydrogenase / D-chiro-inositol 1-dehydrogenase: FFM53_008925, iolG (FFM53_018975), FFM53_032405.
- D-Glucose => D-Glucose 6-phosphate. ATP + D-Glucose <=> ADP + D-Glucose 6-phosphate (R00299, EC 2.7.1.2). Catalysed by glucokinase: FFM53_012380; glucokinase: FFM53_026055.

[Modules complete in this genome]
- dTDP-L-Rha biosynthesis, Glc-1P => dTDP-L-Rha (M00793)
